UDP-alpha-D-glucuronate biosynthesis in Streptomyces seoulensis

Class: Nucleotide-sugar biosynthesis. Proteins placed by automatic annotation (unreviewed entries).

Sub-pathway: UDP-alpha-D-glucuronate from UDP-alpha-D-glucose
Step 1 of 1: UDP-glucose 6-dehydrogenase (EC 1.1.1.22). Genes: D0Z67_11320 (A0A4P6TVR4)
  UDP-alpha-D-glucose + 2 NAD(+) + H2O = UDP-alpha-D-glucuronate + 2 NADH + 3 H(+) [RHEA:23596]
